Pyridoxal 5'-phosphate biosynthesis in Saccharothrix tamanrassetensis

Class: Cofactor biosynthesis. Proteins placed by automatic annotation (unreviewed entries).

Member: pyridoxal 5'-phosphate synthase (glutamine hydrolyzing) (EC 4.3.3.6). Genes: pdxS (FHS29_000800, A0A841CB69)
  aldehydo-D-ribose 5-phosphate + D-glyceraldehyde 3-phosphate + L-glutamine = pyridoxal 5'-phosphate + L-glutamate + phosphate + 3 H2O + H(+) [RHEA:31507]
Member: pyridoxal 5'-phosphate synthase (glutamine hydrolyzing) (EC 4.3.3.6); glutaminase (EC 3.5.1.2). Genes: pdxT (FHS29_000789, A0A841C9Y5)
  aldehydo-D-ribose 5-phosphate + D-glyceraldehyde 3-phosphate + L-glutamine = pyridoxal 5'-phosphate + L-glutamate + phosphate + 3 H2O + H(+) [RHEA:31507]
  L-glutamine + H2O = L-glutamate + NH4(+) [RHEA:15889]
